# Vancomycin resistance - Mycolicibacterium frederiksbergense
KEGG pathway mfre01502
Organism: Mycolicibacterium frederiksbergense (Prokaryotes > Bacteria > Actinomycetota > Mycolicibacterium)
Projected from a reference pathway through KEGG orthologs, so not all of it need apply to this organism.
Only part of this genome's gene assignments is listed here.
Class: Human Diseases > Drug resistance: antimicrobial

## Genes
- EXE63_08645: alanine racemase [K01775; EC 5.1.1.1]
- murG (EXE63_26980): UDP-N-acetylglucosamine--N-acetylmuramyl-(pentapeptide) pyrophosphoryl-undecaprenol N-acetylglucosamine transferase [K02563; EC 2.4.1.227]
